Riboflavin biosynthesis in Phaeocystidibacter luteus

Class: Cofactor biosynthesis. Proteins placed by automatic annotation (unreviewed entries).

Sub-pathway: 2-hydroxy-3-oxobutyl phosphate from D-ribulose 5-phosphate
Step 1 of 1: 3,4-dihydroxy-2-butanone-4-phosphate synthase (EC 4.1.99.12). Genes: ribB (F8C67_00660, A0A6N6RJK7)
  D-ribulose 5-phosphate = (2S)-2-hydroxy-3-oxobutyl phosphate + formate + H(+) [RHEA:18457]

Sub-pathway: 5-amino-6-(D-ribitylamino)uracil from GTP
Step 2 of 4: diaminohydroxyphosphoribosylaminopyrimidine deaminase (EC 3.5.4.26); 5-amino-6-(5-phosphoribosylamino)uracil reductase (EC 1.1.1.193). Genes: ribD (F8C67_01735, A0A6N6RLN1)
  2,5-diamino-6-hydroxy-4-(5-phosphoribosylamino)-pyrimidine + H2O + H(+) = 5-amino-6-(5-phospho-D-ribosylamino)uracil + NH4(+) [RHEA:21868]
  5-amino-6-(5-phospho-D-ribitylamino)uracil + NADP(+) = 5-amino-6-(5-phospho-D-ribosylamino)uracil + NADPH + H(+) [RHEA:17845]

Sub-pathway: riboflavin from 2-hydroxy-3-oxobutyl phosphate and 5-amino-6-(D-ribitylamino)uracil
Step 1 of 2: 6,7-dimethyl-8-ribityllumazine synthase (EC 2.5.1.78). Genes: ribH (F8C67_02540, A0A6N6RM43)
  (2S)-2-hydroxy-3-oxobutyl phosphate + 5-amino-6-(D-ribitylamino)uracil = 6,7-dimethyl-8-(1-D-ribityl)lumazine + phosphate + 2 H2O + H(+) [RHEA:26152]
